Secondary metabolism

Organism: Oryza australiensis
Source: Plant Reactome R-OAU-2744344; GO: secondary metabolite biosynthetic process (GO:0044550)

Inferred computationally, by protein orthology, from the curated rice pathway; names of forms and residue numbers follow that pathway's proteins.

Part of: Metabolism and regulation
Sub-pathways:
- 13-LOX and 13-HPL pathway
- Anthocyanin biosynthesis (delphinidin 3-O-glucoside)
- Anthocyanin biosynthesis (pelargonidin 3-O-glucoside, cyanidin 3-O-glucoside)
- Calystegine biosynthesis
- Capsidiol biosynthesis
- Carotenoid biosynthesis
- Coumarin biosynthesis (via 2-coumarate)
- Divinyl ether biosynthesis II (13-LOX)
- Ent-kaurene biosynthesis
- Flavonoid biosynthesis
- Galactosylcyclitol biosynthesis
- Gentiodelphin biosynthesis
- Geranylgeranyldiphosphate biosynthesis II (plastidic)
- Hydroxycinnamic acid serotonin amides biosynthesis
- Kievitone biosynthesis
- Lactucaxanthin biosynthesis
- Leucodelphinidin biosynthesis
- Leucopelargonidin and leucocyanidin biosynthesis
- Linear furanocoumarin biosynthesis
- Maackiain biosynthesis
- Medicarpin biosynthesis
- Mevalonate pathway
- Momilactone biosynthesis
- Monoterpene biosynthesis
- Myo-inositol biosynthesis
- Oleoresin monoterpene volatiles biosynthesis
- Oleoresin sesquiterpene volatiles biosynthesis
- Oryzalexin A-F biosynthesis
- Oryzalexin S biosynthesis
- Oryzalide A biosynthesis
- Phaseic acid biosynthesis
- Phenylpropanoid biosynthesis, initial reactions
- Phenylpropanoid biosynthesis
- Phytic acid biosynthesis
- Phytyl-PP biosynthesis
- Pinobanksin biosynthesis
- Polyisoprenoid biosynthesis
- Salicylate biosynthesis
- Secologanin and strictosidine biosynthesis
- Sterol biosynthesis
- Suberin biosynthesis
- Tricin biosynthesis
- UDP-N-acetylgalactosamine biosynthesis
- Wighteone and luteone biosynthesis

Genes (sub-pathways included) (270): AuLcomp100142_c0_seq1, AuLcomp100362_c0_seq1, AuLcomp10213_c0_seq1, AuLcomp10213_c0_seq2, AuLcomp10214_c0_seq1, AuLcomp10214_c0_seq2, AuLcomp104194_c0_seq1, AuLcomp104202_c0_seq1, AuLcomp10599_c0_seq1, AuLcomp10601_c0_seq1, AuLcomp106592_c0_seq1, AuLcomp106606_c0_seq1, AuLcomp108226_c0_seq1, AuLcomp113124_c0_seq1, AuLcomp113163_c0_seq1, AuLcomp118687_c0_seq1, AuLcomp119002_c0_seq1, AuLcomp120571_c0_seq1, AuLcomp120571_c0_seq2, AuLcomp128657_c0_seq1, AuLcomp128736_c0_seq1, AuLcomp132154_c0_seq3, AuLcomp132397_c0_seq6, AuLcomp132397_c0_seq7, AuLcomp13568_c0_seq1, AuLcomp13569_c0_seq1, AuLcomp14090_c0_seq1, AuLcomp14092_c0_seq1, AuLcomp1412_c0_seq1, AuLcomp14175_c0_seq1, AuLcomp14176_c0_seq1, AuLcomp143351_c0_seq1, AuLcomp146917_c0_seq1, AuLcomp1560_c0_seq1, AuLcomp1561_c0_seq1, AuLcomp16413_c0_seq1, AuLcomp16415_c0_seq1, AuLcomp17032_c0_seq1, AuLcomp17034_c0_seq1, AuLcomp1731_c0_seq1, AuLcomp174884_c0_seq1, AuLcomp175035_c0_seq2, AuLcomp175035_c0_seq4, AuLcomp175850_c0_seq2, AuLcomp17608_c0_seq1, AuLcomp17611_c0_seq1, AuLcomp18171_c0_seq1, AuLcomp18179_c0_seq1, AuLcomp18696_c0_seq1, AuLcomp18696_c0_seq10, AuLcomp18696_c0_seq13, AuLcomp18696_c0_seq14, AuLcomp18696_c0_seq2, AuLcomp18696_c0_seq3, AuLcomp18696_c0_seq4, AuLcomp18696_c0_seq5, AuLcomp18696_c0_seq7, AuLcomp18696_c0_seq8, AuLcomp19580_c0_seq1, AuLcomp19580_c0_seq2, AuLcomp19580_c0_seq3, AuLcomp19581_c0_seq1, AuLcomp19581_c0_seq2, AuLcomp19581_c0_seq3, AuLcomp19581_c0_seq4, AuLcomp203877_c0_seq1, AuLcomp203962_c0_seq1, AuLcomp204323_c0_seq1, AuLcomp205159_c0_seq1, AuLcomp20714_c0_seq1, AuLcomp21572_c0_seq1, AuLcomp22386_c0_seq1, AuLcomp22390_c0_seq1, AuLcomp23369_c0_seq1, AuLcomp245713_c0_seq1, AuLcomp245713_c0_seq2, AuLcomp247264_c0_seq1, AuLcomp247264_c0_seq2, AuLcomp2498_c0_seq1, AuLcomp2499_c0_seq1, AuLcomp25053_c0_seq3, AuLcomp25053_c0_seq4, AuLcomp26337_c0_seq1, AuLcomp26374_c0_seq1, AuLcomp26374_c0_seq2, AuLcomp26374_c0_seq3, AuLcomp26388_c0_seq1, AuLcomp26388_c0_seq2, AuLcomp26388_c0_seq4, AuLcomp26967_c0_seq1, AuLcomp26969_c0_seq1, AuLcomp28119_c0_seq1, AuLcomp28119_c0_seq2, AuLcomp28119_c0_seq3, AuLcomp28119_c0_seq4, AuLcomp28119_c0_seq5, AuLcomp28119_c0_seq6, AuLcomp28119_c0_seq7, AuLcomp28119_c0_seq8, AuLcomp28126_c0_seq1, AuLcomp28126_c0_seq2, AuLcomp28126_c0_seq3, AuLcomp28126_c0_seq4, AuLcomp28126_c0_seq5, AuLcomp28126_c0_seq6, AuLcomp28126_c0_seq7, AuLcomp28126_c0_seq8, AuLcomp29179_c0_seq1, AuLcomp29183_c0_seq1, AuLcomp29339_c0_seq1, AuLcomp29340_c0_seq1, AuLcomp29955_c0_seq1, AuLcomp29955_c0_seq2, AuLcomp29960_c0_seq1, AuLcomp29960_c0_seq2, AuLcomp32336_c0_seq1, AuLcomp32681_c0_seq1, AuLcomp32699_c0_seq1, AuLcomp32948_c0_seq1, AuLcomp32960_c0_seq1, AuLcomp33813_c0_seq1, AuLcomp33814_c0_seq1, AuLcomp34230_c0_seq5, AuLcomp346177_c0_seq1, AuLcomp346177_c0_seq2, AuLcomp348008_c0_seq1, AuLcomp348008_c0_seq2, AuLcomp348008_c0_seq3, AuLcomp35199_c0_seq1, AuLcomp36613_c0_seq1, AuLcomp367_c0_seq1, AuLcomp368_c0_seq1, AuLcomp37382_c0_seq1, AuLcomp38756_c0_seq1, AuLcomp38756_c0_seq2, AuLcomp38756_c0_seq3, AuLcomp38757_c0_seq1, AuLcomp38757_c0_seq2, AuLcomp38757_c0_seq3, AuLcomp395270_c0_seq1, AuLcomp4132_c0_seq1, AuLcomp4133_c0_seq1, AuLcomp42040_c0_seq1, AuLcomp42040_c0_seq2, AuLcomp42058_c0_seq1, AuLcomp42058_c0_seq2, AuLcomp42281_c0_seq1, AuLcomp42312_c0_seq1, AuLcomp42407_c0_seq1, AuLcomp42407_c0_seq2, AuLcomp42410_c0_seq1, AuLcomp4337_c0_seq1, AuLcomp4337_c0_seq2, AuLcomp4338_c0_seq1, AuLcomp4338_c0_seq2, AuLcomp4338_c0_seq3, AuLcomp4338_c0_seq4, AuLcomp4338_c0_seq7, AuLcomp4364_c0_seq1, AuLcomp4365_c0_seq1, AuLcomp437049_c0_seq1, AuLcomp4464_c0_seq1, AuLcomp447953_c0_seq1, AuLcomp4513_c0_seq1, AuLcomp4514_c0_seq1, AuLcomp4631_c0_seq1, AuLcomp46428_c0_seq1, AuLcomp493341_c0_seq1, AuLcomp497301_c0_seq1, AuLcomp4987_c0_seq1, AuLcomp4988_c0_seq1, AuLcomp52481_c0_seq1, AuLcomp52481_c0_seq2, AuLcomp52481_c0_seq3, AuLcomp52506_c0_seq1, AuLcomp52506_c0_seq2, AuLcomp52506_c0_seq3, AuLcomp5351_c0_seq1, AuLcomp5355_c0_seq1, AuLcomp535625_c0_seq1, AuLcomp5361_c1_seq1, AuLcomp5362_c0_seq1, AuLcomp538113_c0_seq1, AuLcomp54398_c0_seq1, AuLcomp54404_c0_seq1, AuLcomp569093_c0_seq1, AuLcomp569935_c0_seq1, AuLcomp58545_c0_seq1, AuLcomp58570_c0_seq1, AuLcomp585_c0_seq1, AuLcomp586_c0_seq1, AuLcomp58806_c0_seq1, AuLcomp59512_c0_seq1, AuLcomp59512_c0_seq2, AuLcomp59512_c0_seq3, AuLcomp59512_c0_seq4, AuLcomp59512_c0_seq5, AuLcomp59527_c0_seq1, AuLcomp59527_c0_seq2, AuLcomp59527_c0_seq3, AuLcomp59527_c0_seq4, AuLcomp59527_c0_seq5, AuLcomp59527_c0_seq6, AuLcomp59958_c0_seq1, AuLcomp60013_c0_seq1, AuLcomp60713_c0_seq1, AuLcomp60755_c0_seq1, AuLcomp60755_c0_seq2, AuLcomp60755_c0_seq3, AuLcomp60755_c0_seq4, AuLcomp60762_c0_seq1, AuLcomp60762_c0_seq2, AuLcomp60762_c0_seq3, AuLcomp60762_c0_seq4, AuLcomp62487_c0_seq1, AuLcomp62556_c0_seq1, AuLcomp62965_c0_seq1, AuLcomp62984_c0_seq1, AuLcomp640_c0_seq1, AuLcomp640_c0_seq2, AuLcomp6603_c0_seq1, AuLcomp6604_c0_seq1, AuLcomp742_c0_seq1, AuLcomp7510_c2_seq1, AuLcomp7511_c1_seq1, AuLcomp755733_c0_seq1, AuLcomp76567_c0_seq1, AuLcomp76678_c0_seq1, AuLcomp77533_c0_seq1, AuLcomp77533_c0_seq2, AuLcomp77654_c0_seq1, AuLcomp777353_c0_seq1, AuLcomp7776_c0_seq1, AuLcomp7776_c0_seq2, AuLcomp7782_c0_seq1, AuLcomp7782_c0_seq2, AuLcomp800838_c0_seq1, AuLcomp8052_c0_seq1, AuLcomp8053_c0_seq1, AuLcomp81496_c0_seq1, AuLcomp81496_c0_seq2, AuLcomp81519_c0_seq1, AuLcomp81519_c0_seq2, AuLcomp816560_c0_seq1, AuLcomp81872_c0_seq1, AuLcomp82002_c0_seq1, AuLcomp83570_c0_seq1, AuLcomp83600_c0_seq1, AuLcomp88734_c0_seq1, AuLcomp88775_c0_seq1, AuLcomp9022_c0_seq1, AuLcomp9022_c0_seq2, AuLcomp9022_c0_seq4, AuLcomp9023_c0_seq1, AuLcomp9023_c0_seq2, AuLcomp9023_c0_seq4, AuLcomp9178_c0_seq4, AuLcomp9181_c0_seq4, AuLcomp91930_c0_seq1, AuLcomp9251_c0_seq1, AuLcomp9251_c0_seq2, AuLcomp9287_c0_seq1, AuLcomp9290_c0_seq1, AuLcomp9593_c0_seq1, AuLcomp9593_c0_seq2, AuLcomp9594_c0_seq1, AuLcomp9649_c0_seq1, AuLcomp9651_c0_seq1, AuLcomp98680_c0_seq1, AuLcomp98821_c0_seq1